7,8-dihydroneopterin triphosphate biosynthesis in Mycobacterium scrofulaceum

Class: Cofactor biosynthesis. Proteins placed by automatic annotation (unreviewed entries).

Sub-pathway: 7,8-dihydroneopterin triphosphate from GTP
Step 1 of 1: GTP cyclohydrolase I (EC 3.5.4.16). Genes: folE (BST44_08670, A0A1X0KJG4)
  GTP + H2O = 7,8-dihydroneopterin 3'-triphosphate + formate + H(+) [RHEA:17473]
